AMP biosynthesis via de novo pathway in Bifidobacterium parmae

Class: Purine metabolism. Proteins placed by automatic annotation (unreviewed entries).

Sub-pathway: AMP from IMP
Step 1 of 2: adenylosuccinate synthase (EC 6.3.4.4). Genes: purA (Uis4E_1205, A0A2N5J394)
  IMP + L-aspartate + GTP = N(6)-(1,2-dicarboxyethyl)-AMP + GDP + phosphate + 2 H(+) [RHEA:15753]
